protein > degradation > serine protease;protein > degradation > subtilases
Chlamydomonas reinhardtii, MapMan bin assignment (MapMan 3, JGI v5.5)

Parent bin: protein > degradation > serine protease;protein > degradation

Genes assigned to this bin (1):
- CHLRE_16g675350v5 (uncharacterized protein)
